Lyases: carbon-oxygen lyases (EC 4.2) in the metabolic network rhea_HYPBU of Hyperthermus butylicus (strain DSM 5456 / JCM 9403 / PLM1-5)

- ADP-dependent NAD(P)H-hydrate dehydratase: ADP + (6S)-NADHX <=> NADH + AMP + H(+) + phosphate [generic compartment 1]. Genes: HBUT_RS04895. EC 4.2.1.136
- ADP-dependent NAD(P)H-hydrate dehydratase: ADP + (6S)-NADPHX <=> AMP + NADPH + H(+) + phosphate [generic compartment 1]. Genes: HBUT_RS04895. EC 4.2.1.136
